One subsystem of AGORA2 Acetonema longum DSM 6540, a genome-scale metabolic model of Acetonema longum DSM 6540, version 2.01: 5 reactions and 4 genes.

1. 2-Inosose dehydratase, EC 4.2.1.44
   2-Inosose → D-2,3-Diketo 4-deoxy-epi-inositol + H2O  (cytosol)
   Genes: ALO_RS14455

2. D-2,3-Diketo 4-deoxy-epi-inositol dehydratase, EC 3.7.1
   D-2,3-Diketo 4-deoxy-epi-inositol + H2O → 2-deoxy-5-keto-D-gluconic acid + H+  (cytosol)
   Genes: ALO_RS14450

3. 5-deoxy-glucuronate isomerase (EC 5.3.1.-), EC 5.3.1.30
   5-Deoxy glucuronic acid ⇌ 2-deoxy-5-keto-D-gluconic acid  (cytosol)
   Genes: ALO_RS14445

4. 2-Deoxy-5-Keto-D-gluconate kinase, EC 2.7.1.92
   ATP + 2-deoxy-5-keto-D-gluconic acid → ADP + 6-phosphonato-5-dehydro-2-deoxy-D-gluconate(3-) + H+  (cytosol)
   Genes: ALO_RS14440 and ALO_RS14445

5. D-2,3-Dikety 4-deoxy-epi-inisitol dehydratase, EC 3.7.1.22
   D-2,3-Diketo 4-deoxy-epi-inositol + H2O → 5-Deoxy glucuronic acid + H+  (cytosol)
   Genes: ALO_RS14450

Subsystem: Inositol phosphate metabolism